Organism: Cucumis sativus
Source: MapMan bin assignment (MapMan store resource 536)

Bifunctional ketoglutarate reductase and saccharopine dehydrogenase (1):
csav3_1g041440

Piperideine-6-carboxylate dehydrogenase (1):
csav3_7g034360

D-2-hydroxyglutarate synthase (1):
csav3_6g036150

D-2-hydroxyglutarate dehydrogenase (1):
csav3_4g005410

MapMan bin: Amino acid metabolism > amino acid degradation > lysine
Identifier: 4.6.4
Parent bin: Amino acid metabolism > amino acid degradation
Child terms with annotated genes: Amino acid metabolism > amino acid degradation > lysine > bifunctional lysine ketoglutarate reductase and saccharopine dehydrogenase (1); Amino acid metabolism > amino acid degradation > lysine > piperideine-6-carboxylate dehydrogenase (1); Amino acid metabolism > amino acid degradation > lysine > D-2-hydroxyglutarate synthase (1); Amino acid metabolism > amino acid degradation > lysine > D-2-hydroxyglutarate dehydrogenase (1)
